GMP biosynthesis in Rhodosalinus halophilus

Class: Purine metabolism. Proteins placed by automatic annotation (unreviewed entries).

Sub-pathway: GMP from XMP (L-Gln route)
Step 1 of 1: GMP synthase (glutamine-hydrolyzing) (EC 6.3.5.2). Genes: guaA (DRV85_10345, A0A365U8S0)
  XMP + L-glutamine + ATP + H2O = GMP + L-glutamate + AMP + diphosphate + 2 H(+) [RHEA:11680]
